Organism: Oryza sativa Japonica Group
Source: MapMan bin assignment (MapMan store resource 541)

Genes assigned to this bin (1):
- LOC4336530 (NAD(P)H-quinone oxidoreductase subunit M, chloroplastic-like)

MapMan bin: Photosynthesis > photophosphorylation > chlororespiration > NADH dehydrogenase-like (NDH) complex > subcomplex A > component NdhM
Identifier: 1.1.8.1.2.6
Parent bin: Photosynthesis > photophosphorylation > chlororespiration > NADH dehydrogenase-like (NDH) complex > subcomplex A
